Organism: Solanum tuberosum
Source: MapMan bin assignment (PLAZA 5.0)

Genes assigned to this bin (3):
- LOC102588764 (putative glycosyltransferase 7)
- PGSC0003DMG400009088
- PGSC0003DMG400035299

MapMan bin: Cell wall organisation > hemicellulose > heteromannan > biosynthesis > galactoglucomannan galactosyltransferase (MUCI10)
Identifier: 21.2.3.1.3
Parent bin: Cell wall organisation > hemicellulose > heteromannan > biosynthesis
